XMP biosynthesis via de novo pathway in Microbacterium oleivorans

Class: Purine metabolism. Proteins placed by automatic annotation (unreviewed entries).

Sub-pathway: XMP from IMP
Step 1 of 1: IMP dehydrogenase (EC 1.1.1.205). Genes: guaB (BW34_00932, A0A031FWW4)
  IMP + NAD(+) + H2O = XMP + NADH + H(+) [RHEA:11708]
